# Plant hormone signal transduction - Zea mays (maize) (part 2 of 2)
KEGG pathway zma04075
Organism: Zea mays (maize) (Eukaryotes > Plants > Monocots > Grass family)
Derived from the reference map by orthology, which does not show that the pathway is active here.

## Genes
- 100283579: IAA13 - auxin-responsive Aux/IAA family member [K14484]
- 100283610: shaggy-related protein kinase eta [K14502; EC 2.7.11.1]
- 100283620: uncharacterized protein LOC100283620 [K14484]
- 100283813: SAUR52 - auxin-responsive SAUR family member [K14488]
- 100283911: uncharacterized protein LOC100283911 [K14432]
- 100283932: protein phosphatase 2C ABI2 [K14497; EC 3.1.3.16]
- 100284025: uncharacterized protein LOC100284025 [K14488]
- 100284059: coronatine-insensitive protein 1 [K13463]
- 100284071: uncharacterized protein LOC100284071 [K13946]
- 100284202: SAUR20 - auxin-responsive SAUR family member [K14488]
- 100284259: uncharacterized protein LOC100284259 [K14484]
- 100284262: uncharacterized protein LOC100284262 [K14484]
- 100284319: uncharacterized protein LOC100284319 [K14496]
- 100284388: calmodulin binding protein [K14488]
- 100284398: IAA16 - auxin-responsive Aux/IAA family member [K14484]
- 100284433: uncharacterized protein LOC100284433 [K13464]
- 100284541: uncharacterized protein LOC100284541 [K13464]
- 100284557: uncharacterized protein LOC100284557 [K14431]
- 100284582: uncharacterized protein LOC100284582 [K14432]
- 100284681: uncharacterized protein LOC100284681 [K13412; EC 2.7.11.1]
- 100284778: uncharacterized protein LOC100284778 [K13464]
- 100284793: uncharacterized protein LOC100284793 [K14488]
- gpm925 (100284894): uncharacterized protein LOC100284894 [K13464]
- 100284944: IAA19 - auxin-responsive Aux/IAA family member [K14484]
- 100284979: uncharacterized protein LOC100284979 [K13464]
- 100285141: calmodulin [K02183]
- 100285149: ABA response element binding factor [K14432]
- 100285166: uncharacterized protein LOC100285166 [K13412; EC 2.7.11.1]
- 100285200: uncharacterized protein LOC10028520 [K13946]
- 100285207: uncharacterized protein LOC100285207 [K14484]
- 100285214: uncharacterized protein LOC100285214 [K14484]
- 100285223: protein phosphatase 2C ABI1 [K14497; EC 3.1.3.16]
- 100285284: uncharacterized protein LOC100285284 [K14488]
- 100285387: indole-3-acetic acid-amido synthetase GH3.8 [K14487]
- 100285486: uncharacterized protein LOC100285486 [K11816; EC 1.14.13.168]
- 100285505: alliin lyase 2 [K16903; EC 2.6.1.99]
- 100285509: uncharacterized protein LOC100285509 [K13464]
- 100285551: calmodulin-related protein [K02183]
- 100285594: uncharacterized protein LOC100285594 [K14514]
- 100285599: auxin-responsive protein SAUR36 [K14488]
- 100285607: calcium-dependent protein kinase [K13412; EC 2.7.11.1]
- 100285630: SAUR52 - auxin-responsive SAUR family member [K14488]
- 100285672: ETHYLENE-INSENSITIVE3-like 1 protein [K14514]
- 100285744: uncharacterized protein LOC100285744 [K14508]
- 100285752: cyclin delta-3 [K14505]
- 100285939: two-component response regulator ARR11 [K14491]
- 100285977: uncharacterized protein LOC100285977 [K14486]
- 100286028: uncharacterized protein LOC100286028 [K14484]
- 100286042: SAUR36 - auxin-responsive SAUR family member [K14488]
- 100286149: calcium-dependent protein kinase [K13412; EC 2.7.11.1]
- 100286178: uncharacterized protein LOC100286178 [K27629]
- 100286212: uncharacterized protein LOC100286212 [K13464]
- 100286386: uncharacterized protein LOC100286386 [K14512; EC 2.7.11.24]
- 100304074: IAA19 - auxin-responsive Aux/IAA family member [K14484]
- 100304210: uncharacterized protein LOC100304210 [K14486]
- 100304296: uncharacterized protein LOC100304296 [K27628; EC 2.3.2.27]
- 100381315: uncharacterized protein LOC100381315 [K02183]
- 100381434: uncharacterized protein LOC100381434 [K02183]
- 100381449: uncharacterized protein LOC100381449 [K14488]
- 100381512: uncharacterized protein LOC100381512 [K14506; EC 6.3.2.52]
- 100381549: uncharacterized protein LOC100381549 [K14497; EC 3.1.3.16]
- 100381559: putative calcium-dependent protein kinase family protein [K13412; EC 2.7.11.1]
- 100381666: uncharacterized protein LOC100381666 [K14497; EC 3.1.3.16]
- 100381959: uncharacterized protein LOC100381959 [K14484]
- 100382171: uncharacterized protein LOC100382171 [K14488]
- 100382238: uncharacterized protein LOC100382238 [K14496]
- 100382453: uncharacterized protein LOC100382453 [K12126]
- 100382859: uncharacterized protein LOC100382859 [K13463]
- 100382863: uncharacterized protein LOC100382863 [K14486]
- 100383078: uncharacterized protein LOC100383078 [K14431]
- 100383088: uncharacterized protein LOC100383088 [K13463]
- 100383126: uncharacterized protein LOC100383126 [K14487]
- 100383137: uncharacterized protein LOC100383137 [K01535; EC 7.1.2.1]
- 100383168: uncharacterized protein LOC100383168 [K14486]
- 100383196: uncharacterized protein LOC100383196 [K14486]
- 100383226: uncharacterized protein LOC100383226 [K14486]
- 100383301: putative calcium-dependent protein kinase family protein [K13412; EC 2.7.11.1]
- 100383313: putative protein kinase superfamily protein [K13412; EC 2.7.11.1]
- 100383409: uncharacterized protein LOC100383409 [K14496]
- 100383411: uncharacterized protein LOC100383411 [K01535; EC 7.1.2.1]
- 100383602: putative calcium-dependent protein kinase family protein [K13412; EC 2.7.11.1]
- 100383682: uncharacterized protein LOC100383682 [K13412; EC 2.7.11.1]
- 100383746: putative MAP kinase family protein [K13413; EC 2.7.12.2]
- 100383759: uncharacterized protein LOC100383759 isoform 1 [K13464]
- 100383860: uncharacterized protein LOC100383860 [K01535; EC 7.1.2.1]
- 100383904: uncharacterized protein LOC100383904 [K01535; EC 7.1.2.1]
- 100383950: uncharacterized protein LOC100383950 [K14496]
- 100384045: uncharacterized protein LOC100384045 [K14486]
- 100384080: uncharacterized protein LOC100384080 [K14487]
- 100384222: uncharacterized protein LOC100384222 [K13464]
- 100384229: transcription factor PHYTOCHROME INTERACTING FACTOR-LIKE 13 isoform X1 [K16189]
- 100384298: uncharacterized protein LOC100384298 [K14508]
- 100384302: uncharacterized protein LOC100384302 [K14498; EC 2.7.11.1]
- 100384328: uncharacterized protein LOC100384328 [K14486]
- 100384381: uncharacterized protein LOC100384381 [K14516]
- 100384476: uncharacterized protein LOC100384476 [K13412; EC 2.7.11.1]
- 100384477: uncharacterized protein LOC100384477 [K13412; EC 2.7.11.1]
- 100384496: uncharacterized protein LOC100384496 [K14431]
- 100384553: uncharacterized protein LOC100384553 [K14486]
- 100384587: uncharacterized protein LOC100384587 [K14484]
- 100384736: uncharacterized protein LOC100384736 [K13464]
- 100501185: uncharacterized protein LOC100501185 [K01535; EC 7.1.2.1]
- 100501609: uncharacterized protein LOC100501609 [K14432]
- 100502082: calcium-dependent protein kinase 29 [K13412; EC 2.7.11.1]
- 100502214: uncharacterized protein LOC100502214 [K14505]
- 100502231: uncharacterized protein LOC100502231 [K01535; EC 7.1.2.1]
- 100502260: uncharacterized protein LOC100502260 [K27628; EC 2.3.2.27]
- 100502387: Auxin response factor 3 [K14486]
- 100502393: uncharacterized protein LOC100502393 [K14486]
- 100502433: uncharacterized protein LOC100502433 [K14431]
- 100502442: uncharacterized protein LOC100502442 [K02183]
- 100502480: uncharacterized protein LOC100502480 [K14486]
- 100502540: ABRE binding protein [K14432]
- 101061019: uncharacterized protein LOC101061019 [K13412; EC 2.7.11.1]
- 103625819: calcium-dependent protein kinase 11 [K13412; EC 2.7.11.1]
- 103625941: probable receptor protein kinase TMK1 precursor [K00924; EC 2.7.11.1]
- 103625979: calcium-dependent protein kinase 9 [K13412; EC 2.7.11.1]
- 103626102: protein TIFY 3 isoform X1 [K13464]
- 103626108: CDPK-related kinase 3 [K13412; EC 2.7.11.1]
- 103626407: auxin-responsive protein SAUR19 [K14488]
- 103626666: auxin-responsive protein SAUR71 [K14488]
- 103626763: auxin-induced protein 15A [K14488]
- 103626859: transcription factor TGAL9 isoform X1 [K14431]
- 103627102: protein CYTOKININ-RESPONSIVE GATA TRANSCRIPTION FACTOR 1 isoform X1 [K28360]
- 103627198: uncharacterized protein LOC103627198 [K14488]
- 103627330: ETHYLENE INSENSITIVE 3-like 5 protein [K14514]
- 103627437: phytosulfokine receptor 1 [K27625; EC 2.7.11.1, 4.6.1.2]
- 103627479: auxin-responsive protein SAUR36 [K14488]
- 103627798: SAUR12 - auxin-responsive SAUR family member [K14488]
- 103628703: two-component response regulator ORR6-like [K14492]
- 103629142: indole-3-pyruvate monooxygenase YUCCA1 [K11816; EC 1.14.13.168]
- 103629702: ATPase 2, plasma membrane-type [K01535; EC 7.1.2.1]
- 103629724: two-component response regulator ORR24 [K14491]
- 103630068: probable ethylene response sensor 2 [K14509; EC 2.7.13.-]
- 103630112: pseudo histidine-containing phosphotransfer protein 2 [K14490]
- 103630348: uncharacterized protein LOC103630348 [K14493; EC 3.-.-.-]
- 103630585: ATPase 9, plasma membrane-type isoform X1 [K01535; EC 7.1.2.1]
- 103630727: auxin response factor 15 [K14486]
- 103630796: protein phosphatase 2C 53 isoform X1 [K14497; EC 3.1.3.16]
- 103631080: two-component response regulator ORR6-like [K14492]
- 103631456: two-component response regulator ORR6-like [K14492]
- 103631462: plasma membrane ATPase [K01535; EC 7.1.2.1]
- 103631518: auxin-responsive protein IAA1 [K14484]
- 103631751: indole-3-pyruvate monooxygenase YUCCA8 [K11816; EC 1.14.13.168]
- 103631918: pathogenesis-related protein PRB1-3 [K13449]
- 103632200: pathogenesis-related protein 1 [K13449]
- 103632809: uncharacterized protein LOC103632809 isoform X1 [K14488]
- 103632857: probable BRI1 kinase inhibitor 1 [K14499]
- 103632998: plasma membrane ATPase 2 isoform X1 [K01535; EC 7.1.2.1]
- 103633012: calcium-dependent protein kinase 22 [K13412; EC 2.7.11.1]
- 103633058: transcription factor PHYTOCHROME INTERACTING FACTOR-LIKE 13 [K16189]
- 103633154: auxin-responsive protein SAUR36 [K14488]
- 103633258: ethylene receptor 4 [K14509; EC 2.7.13.-]
- 103633348: protein TIFY 3 isoform X2 [K13464]
- 103633350: BES1/BZR1 protein [K14503]
- 103633549: probable indole-3-acetic acid-amido synthetase GH3.11 isoform X1 [K14487]
- 103633580: protein ETHYLENE-INSENSITIVE 3-like 2 [K14514]
- 103633658: pathogenesis-related protein PRB1-3 [K13449]
- 103633965: two-component response regulator ORR6-like [K14492]
- 103634255: two-component response regulator ORR6-like [K14492]
- 103634514: abscisic acid receptor PYL4-like [K14496]
- 103634643: auxin-responsive protein IAA4 isoform X1 [K14484]
- 103634668: calmodulin [K02183]
- 103634861: tryptophan aminotransferase-related protein 2 [K16903; EC 2.6.1.99]
- 103635404: calcium-dependent protein kinase 1 [K13412; EC 2.7.11.1]
- 103635808: probable calcium-binding protein CML9 [K02183]
- 103635896: transport inhibitor response 1-like protein Os05g0150500 [K14485]
- 103635987: protein phosphatase 2C 50 [K14497; EC 3.1.3.16]
- 103636213: calcium-dependent protein kinase 20 [K13412; EC 2.7.11.1]
- 103636232: brassinosteroid LRR receptor kinase precursor [K13415; EC 2.7.10.1, 2.7.11.1]
- 103636390: two-component response regulator ORR26 [K14491]
- 103636445: serine/threonine-protein kinase SAPK4 [K14498; EC 2.7.11.1]
- 103636447: bZIP transcription factor 12 [K14432]
- 103636459: transcription factor LG2-like isoform X1 [K14431]
- 103636504: uncharacterized protein LOC103636504 [K14497; EC 3.1.3.16]
- 103636568: calcium-dependent protein kinase 2 [K13412; EC 2.7.11.1]
- 103636577: pathogenesis-related protein PRB1-2 [K13449]
- 103636724: transcription factor PHYTOCHROME INTERACTING FACTOR-LIKE 13 [K16189]
- 103637146: two-component response regulator ORR6 [K14492]
- 103637338: two-component response regulator ORR6-like [K14492]
- 103637507: auxin-responsive protein SAUR50 [K14488]
- 103637586: probable calcium-binding protein CML9 [K02183]
- 103637653: transcription factor UNE10 isoform X1 [K16189]
- 103637689: serine/threonine-protein kinase BSK2 [K14500; EC 2.7.11.1]
- 103637889: bZIP transcription factor 46 isoform X1 [K14432]
- 103637951: uncharacterized protein LOC103637951 [K14488]
- 103638584: protein TIFY 3 isoform X1 [K13464]
- 103638597: coronatine-insensitive protein homolog 2 [K13463]
- 103638716: plasma membrane ATPase 4 [K01535; EC 7.1.2.1]
- 103638799: two-component response regulator ORR25 isoform X1 [K14491]
- 103638883: auxin-responsive protein SAUR71 [K14488]
- 103638892: transcription factor MYC2 [K13422]
- 103639205: calmodulin-1 [K02183]
- 103639280: uncharacterized protein LOC103639280 [K20536; EC 2.7.11.24]
- 103639401: phytosulfokines 2-like precursor [K27627]
- 103639734: cyclic nucleotide-gated ion channel 17 [K27629]
- 103639978: calcium-dependent protein kinase 3 [K02183]
- 103640377: two-component response regulator ORR6-like [K14492]
- 103640641: auxin-responsive protein SAUR71 [K14488]
- 103640657: BTB/POZ domain and ankyrin repeat-containing protein NH5.2 [K14508]
- 103640762: transcription factor TGAL11 [K14431]
- 103640839: calcium-dependent protein kinase 28 [K13412; EC 2.7.11.1]
- 103640876: calcium-dependent protein kinase 20 [K13412; EC 2.7.11.1]
- 103640975: LOW QUALITY PROTEIN: auxin-binding protein 5 [K27415]
- 103641008: calcium-dependent protein kinase 8-like [K13412; EC 2.7.11.1]
- 103641361: transcription factor APG isoform X2 [K12126]
- 103641516: probable protein phosphatase 2C 37 [K14497; EC 3.1.3.16]
- 103641851: auxin response factor 10 [K14486]
- 103642058: auxin-responsive protein SAUR71 [K14488]
- 103642161: indole-3-acetic acid-induced protein ARG7 [K14488]
- 103642166: auxin response factor 11 isoform X1 [K14486]
- 103642287: uncharacterized protein LOC103642287 [K14488]
- 103642379: auxin-responsive protein IAA5 [K14484]
- 103642983: brassinosteroid LRR receptor kinase BRI1 [K13415; EC 2.7.10.1, 2.7.11.1]
- 103643117: auxin-responsive protein SAUR50 [K14488]
- 103643147: bZIP transcription factor TRAB1 [K14432]
- 103643345: two-component response regulator ORR12 [K14492]
- 103643377: CDPK-related kinase 3 [K13412; EC 2.7.11.1]
- 103643602: protein TIFY 11d [K13464]
- 103643781: auxin-responsive protein SAUR71 [K14488]
- 103643907: receptor protein kinase TMK1 [K00924; EC 2.7.11.1]
- 103643992: protein TIFY 3 isoform X1 [K13464]
- 103644148: calcium-dependent protein kinase 11 [K13412; EC 2.7.11.1]
- 103644424: histidine-containing phosphotransfer protein 2-like [K14490]
- 103644473: calcium-dependent protein kinase 20 [K13412; EC 2.7.11.1]
- 103644651: calcium-dependent protein kinase 20 [K02183]
- 103644668: two-component response regulator ORR6-like [K14492]
- 103645427: two-component response regulator ORR6-like [K14492]
- 103645514: auxin-responsive protein SAUR40 [K14488]
- 103645515: auxin-responsive protein SAUR71 [K14488]
- 103645804: auxin-responsive protein SAUR36 [K14488]
- 103645805: indole-3-acetic acid-induced protein ARG7 [K14488]
- 103646147: uncharacterized protein LOC103646147 [K14488]
- 103646211: auxin-induced protein X10A [K14488]
- 103646418: auxin response factor 9 [K14486]
- 103646787: probable protein phosphatase 2C 37 [K14497; EC 3.1.3.16]
- 103646803: auxin-induced protein 15A [K14488]
- 103646858: probable indole-3-pyruvate monooxygenase YUCCA9 [K11816; EC 1.14.13.168]
- 103647110: BTB/POZ domain and ankyrin repeat-containing protein NH5.1 [K14508]
- 103647370: probable protein phosphatase 2C 68 [K14497; EC 3.1.3.16]
- 103647411: uncharacterized protein LOC103647411 [K13464]
- 103647454: uncharacterized protein LOC103647454 isoform X1 [K14488]
- 103647576: auxin-responsive protein SAUR72 [K14488]
- 103647581: calcium-dependent protein kinase 22 [K13412; EC 2.7.11.1]
- 103647636: uncharacterized protein LOC103647636 [K14488]
- 103647946: protein ETHYLENE-INSENSITIVE 3-like 2 [K14514]
- 103647995: receptor protein kinase TMK1 [K00924; EC 2.7.11.1]
- 103648032: probable indole-3-acetic acid-amido synthetase GH3.13 [K14487]
- 103648075: phytosulfokines [K27627]
- 103648263: calcium-dependent protein kinase 17 isoform X1 [K13412; EC 2.7.11.1]
- 103648809: uncharacterized protein LOC103648809 [K13464]
- 103648992: calcium-dependent protein kinase 25 [K13412; EC 2.7.11.1]
- 103649042: calcium-dependent protein kinase 3-like [K02183]
- 103649392: pathogenesis-related protein PRB1-2 [K13449]
- 103649553: indole-3-pyruvate monooxygenase YUCCA4 isoform X1 [K11816; EC 1.14.13.168]
- 103649560: protein ETHYLENE-INSENSITIVE 2 isoform X1 [K14513]
- 103649563: probable indole-3-acetic acid-amido synthetase GH3.12 [K14487]
- 103649700: uncharacterized protein LOC103649700 [K16903; EC 2.6.1.99]
- 103649710: LOW QUALITY PROTEIN: EIN3-binding F-box protein 1 [K14515]
- 103650054: auxin-responsive protein IAA4 [K14484]
- 103650192: uncharacterized protein LOC103650192 [K14494]
- 103650380: calcium-dependent protein kinase 27 [K13412; EC 2.7.11.1]
- 103650745: BTB/POZ domain and ankyrin repeat-containing protein NPR5 [K14508]
- 103651095: calcium-dependent protein kinase 2 [K13412; EC 2.7.11.1]
- 103651132: probable indole-3-acetic acid-amido synthetase GH3.1 [K14487]
- 103651689: protein TIFY 3 isoform X1 [K13464]
- 103652103: protein TIFY 11b [K13464]
- 103652180: two-component response regulator ORR6-like [K14492]
- 103652497: two-component response regulator ORR6-like [K14492]
- 103652869: probable indole-3-pyruvate monooxygenase YUCCA10 [K11816; EC 1.14.13.168]
- 103652898: putative auxin-responsive protein IAA29 isoform X2 [K14484]
- 103652907: receptor protein kinase TMK1 [K00924; EC 2.7.11.1]
- 103653123: auxin-induced protein 15A [K14488]
- 103653387: uncharacterized protein LOC103653387 [K14492]
- 103653667: ETHYLENE INSENSITIVE 3-like 5 protein [K14514]
- 103653681: F-box protein GID2 [K14495]
- 103653810: auxin response factor 8 [K14486]
- 103653849: auxin-responsive protein SAUR36 [K14488]
- 103653932: calcium-dependent protein kinase 5 [K13412; EC 2.7.11.1]
- 103654108: ethylene receptor 3 [K14509; EC 2.7.13.-]
- 103654421: calcium-dependent protein kinase 21 isoform X1 [K13412; EC 2.7.11.1]
- 103654551: auxin transporter-like protein 3 [K13946]
- 103654692: transcription factor PHYTOCHROME INTERACTING FACTOR-LIKE 13 [K16189]
- 103654807: ethylene receptor 4 [K14509; EC 2.7.13.-]
- 103654889: auxin-responsive protein SAUR71 [K14488]
- 103654922: auxin-responsive protein SAUR50 [K14488]
- 103655123: probable indole-3-pyruvate monooxygenase YUCCA10 [K11816; EC 1.14.13.168]
- 103655238: two-component response regulator ORR6-like [K14492]
- 107275219: uncharacterized protein LOC107275219 [K14487]
- FEA4 (107403067): bZIP Transcription Factor [K14431]
- 107436075: uncharacterized protein LOC107436075 [K14488]
- 107522023: uncharacterized protein LOC107522023 [K14484]
- 107546748: uncharacterized protein LOC107546748 [K14488]
- 109939432: auxin-responsive protein SAUR40 [K14488]
- 109939618: auxin-responsive protein SAUR72 [K14488]
- 109940545: two-component response regulator ORR6-like [K14492]
- 109941434: probable protein phosphatase 2C 6 isoform X1 [K14497; EC 3.1.3.16]
- 109941898: two-component response regulator ORR6-like [K14492]
- 109941937: uncharacterized protein LOC109941937 [K14488]
- 109942188: auxin-responsive protein SAUR71-like [K14488]
- 109944035: transcription factor TGAL7 isoform X1 [K14431]
- 109944068: auxin-responsive protein SAUR36 [K14488]
- 109945203: two-component response regulator ORR6-like [K14492]
- 109945306: auxin-responsive protein SAUR50 [K14488]
- 109945452: uncharacterized protein LOC109945452 [K14488]
- 109945481: probable indole-3-pyruvate monooxygenase YUCCA10 [K11816; EC 1.14.13.168]
- 109945690: two-component response regulator ORR6-like [K14492]
- 109946070: mitogen-activated protein kinase kinase 5 [K13413; EC 2.7.12.2]
- 109946079: BTB/POZ domain and ankyrin repeat-containing protein NH5.2 [K14508]
- 110017796: uncharacterized protein LOC110017796 [K14488]
- 118471935: auxin-binding protein 4-like [K27415]
- 118473544: auxin-binding protein 4 isoform X1 [K27415]
- 541613: cytokinin response regulator 1 [K14492]
- 541618: MAP kinase 2 [K14512; EC 2.7.11.24]
- 541624: cytokinin response regulator 2 [K14492]
- 541625: histidine-containing phosphotransfer protein 2 [K14490]
- 541627: ethylene receptor homolog 2 precursor [K14509; EC 2.7.13.-]
- 541629: aberrant phyllotaxy 1 [K14492]
- 541630: uncharacterized protein LOC541630 [K14492]
- 541632: uncharacterized protein LOC541632 [K14492]
- 541633: response regulator 7 [K14492]
- 541636: response regulator 8 [K14491]
- 541638: response regulator 9 [K14491]
- 541639: response regulator 10 [K14491]
- 541641: histidine kinase 2 [K14489; EC 2.7.13.3]
- 541642: histidine kinase 3 [K14489; EC 2.7.13.3]
- 541661: calmodulin [K02183]
- 541670: transcription factor LG2 [K14431]
- 541694: myc transcription factor 7 [K13422]
- 541988: uncharacterized protein LOC541988 [K13412; EC 2.7.11.1]
- 541998: auxin import carrier 1 [K13946]
- mha2 (542048): plasma membrane ATPase [K01535; EC 7.1.2.1]
- 542052: proton-exporting ATPase 4 [K01535; EC 7.1.2.1]
- 542190: uncharacterized protein LOC542190 [K14498; EC 2.7.11.1]
- 542214: glutamine synthetase root isozyme 3 [K01915; EC 6.3.1.2]
- 542215: glutamine synthetase root isozyme 5 [K01915; EC 6.3.1.2]
- 542224: calcium dependent protein kinase [K13412; EC 2.7.11.1]
- 542225: CDPK-related protein kinase [K13412; EC 2.7.11.1]
- 542226: calcium-dependent protein kinase [K13412; EC 2.7.11.1]
- 542232: auxin-binding protein 1 precursor [K27415]
- 542294: auxin-binding protein 4 precursor [K27415]
- 542303: membrane H(+)-ATPase 1 [K01535; EC 7.1.2.1]
- 542352: pathogenesis related protein 4 precursor [K13449]
- 542400: glutamine synthetase root isozyme 2 [K01915; EC 6.3.1.2]
- 542401: glutamine synthetase root isozyme 4 [K01915; EC 6.3.1.2]
- 542407: octopine synthase binding factor 3 [K14431]
- 542415: calmodulin [K02183]
- 542420: calmodulin [K02183]
- 542427: auxin induced protein [K14488]
- 542520: glutamine synthetase root isozyme 1 [K01915; EC 6.3.1.2]
- 542526: calcium-dependent protein kinase 2 [K13412; EC 2.7.11.1]
- 542533: calmodulin 2 [K02183]
- 542586: histidine-containing phosphotransfer protein [K14490]
- 542596: his-containing phosphotransfer protein [K14490]
- 542703: calcium-dependent protein kinase 24 [K13412; EC 2.7.11.1]
- 542746: glutamine synthetase, chloroplastic [K01915; EC 6.3.1.2]
- 542756: uncharacterized protein LOC542756 [K14431]
- 542762: calcium dependent protein kinase 1 [K13412; EC 2.7.11.1]
- 606407: calcium-dependent protein kinase ZmCPK11 [K13412; EC 2.7.11.1]
- 606468: calmodulin-like protein 4 [K02183]
- 606469: phytosulfokine peptide precursor 1 precursor [K27627]
- 732762: uncharacterized protein LOC732762 [K14489; EC 2.7.13.3]
- 732824: putative calcium/calmodulin dependent protein kinase [K13412; EC 2.7.11.1]
- 732835: histidine kinase [K14489; EC 2.7.13.3]

## Compounds on the reference map, across all species
Calcium cation; H+; Potassium cation; Zeatin; Salicylate; Gibberellin A1; 3',5'-Cyclic GMP; Indole-3-acetate; Dihydrozeatin; N6-(Delta2-Isopentenyl)-adenine; Abscisate; Ethylene; (-)-Jasmonic acid; Brassinolide; Gibberellin A4; (-)-Jasmonoyl-L-isoleucine

## Related pathways
- Cysteine and methionine metabolism; Phenylalanine metabolism; Tryptophan metabolism; alpha-Linolenic acid metabolism; Indole alkaloid biosynthesis; Monoterpenoid biosynthesis; Diterpenoid biosynthesis; Brassinosteroid biosynthesis; Carotenoid biosynthesis; Zeatin biosynthesis; Ubiquitin mediated proteolysis

## References
- Chapman EJ and Estelle M. Mechanism of auxin-regulated gene expression in plants. Annu Rev Genet 43:265-85 (2009) doi:10.1146/annurev-genet-102108-134148
- Brenner WG et al. Immediate-early and delayed cytokinin response genes of Arabidopsis thaliana identified by genome-wide expression profiling reveal novel cytokinin-sensitive processes and suggest cytokinin action through transcriptional cascades. Plant J 44:314-33 (2005) doi:10.1111/j.1365-313X.2005.02530.x
- Mason MG et al. Multiple type-B response regulators mediate cytokinin signal transduction in Arabidopsis. Plant Cell 17:3007-18 (2005) doi:10.1105/tpc.105.035451
- Harberd NP et al. The angiosperm gibberellin-GID1-DELLA growth regulatory mechanism: how an "inhibitor of an inhibitor" enables flexible response to fluctuating environments. Plant Cell 21:1328-39 (2009) doi:10.1105/tpc.109.066969
- Hirano K et al. The GID1-mediated gibberellin perception mechanism is conserved in the Lycophyte Selaginella moellendorffii but not in the Bryophyte Physcomitrella patens. Plant Cell 19:3058-79 (2007) doi:10.1105/tpc.107.051524
- Umezawa T et al. Type 2C protein phosphatases directly regulate abscisic acid-activated protein kinases in Arabidopsis. Proc Natl Acad Sci U S A 106:17588-93 (2009) doi:10.1073/pnas.0907095106
- Chen YF et al. Ethylene signal transduction. Ann Bot 95:901-15 (2005) doi:10.1093/aob/mci100
- Ouaked F et al. A MAPK pathway mediates ethylene signaling in plants. EMBO J 22:1282-8 (2003) doi:10.1093/emboj/cdg131
- Kim TW and Wang ZY. Brassinosteroid signal transduction from receptor kinases to transcription factors. Annu Rev Plant Biol 61:681-704 (2010) doi:10.1146/annurev.arplant.043008.092057
- Kim TW et al. Brassinosteroid signal transduction from cell-surface receptor kinases to nuclear transcription factors. Nat Cell Biol 11:1254-60 (2009) doi:10.1038/ncb1970
- Pauwels L et al. NINJA connects the co-repressor TOPLESS to jasmonate signalling. Nature 464:788-91 (2010) doi:10.1038/nature08854
- Katsir L et al. Jasmonate signaling: a conserved mechanism of hormone sensing. Curr Opin Plant Biol 11:428-35 (2008) doi:10.1016/j.pbi.2008.05.004
- Johnson C et al. Salicylic acid and NPR1 induce the recruitment of trans-activating TGA factors to a defense gene promoter in Arabidopsis. Plant Cell 15:1846-58 (2003) doi:10.1105/tpc.012211
